GDP-alpha-D-mannose biosynthesis in Lachancea lanzarotensis

Class: Nucleotide-sugar biosynthesis. Proteins placed by automatic annotation (unreviewed entries).

Sub-pathway: alpha-D-mannose 1-phosphate from D-fructose 6-phosphate
Step 1 of 2: mannose-6-phosphate isomerase (EC 5.3.1.8). Genes: LALA0_S01e09516g (A0A0C7MSU9)
  D-mannose 6-phosphate = D-fructose 6-phosphate [RHEA:12356]
Step 2 of 2: phosphomannomutase (EC 5.4.2.8). Genes: LALA0_S15e01288g (A0A0C7NGU3)
  alpha-D-mannose 1-phosphate = D-mannose 6-phosphate [RHEA:11140]

Sub-pathway: GDP-alpha-D-mannose from alpha-D-mannose 1-phosphate (GTP route)
Step 1 of 1: mannose-1-phosphate guanylyltransferase (EC 2.7.7.13). Genes: LALA0_S01e10814g (A0A0C7MY92)
  alpha-D-mannose 1-phosphate + GTP + H(+) = GDP-alpha-D-mannose + diphosphate [RHEA:15229]
